Ligases: forming carbon-carbon bonds (EC 6.4) in the metabolic network seed_Seed189518_1 of Leptospira interrogans serogroup Icterohaemorrhagiae serovar Lai (strain 56601)

- Acetyl-CoA:carbon-dioxide ligase (ADP-forming) (rxn06673): acetyl-CoA + Carboxybiotin-carboxyl-carrier protein <=> malonyl-CoA + Holo-[carboxylase] [cytoplasm]. Genes: peg.2433. EC 6.4.1.2
- 3-Methylcrotonoyl-CoA:carbon-dioxide ligase (ADP-forming) (rxn02889): hydrogencarbonate + 3-methylbut-2-enoyl-CoA + ATP <=> ADP + 3-methyl-(2E)-glutaconyl-CoA + H(+) + phosphate [cytoplasm]. Genes: peg.3802. EC 6.4.1.4
